IMP biosynthesis via de novo pathway in Pedobacter paludis

Class: Purine metabolism. Proteins placed by automatic annotation (unreviewed entries).

Sub-pathway: IMP from 5-formamido-1-(5-phospho-D-ribosyl)imidazole-4-carboxamide
Step 1 of 1: IMP cyclohydrolase (EC 3.5.4.10); phosphoribosylaminoimidazolecarboxamide formyltransferase (EC 2.1.2.3). Genes: purH (DF947_13025, A0A317F0E9)
  IMP + H2O = 5-formamido-1-(5-phospho-D-ribosyl)imidazole-4-carboxamide [RHEA:18445]
  (6R)-10-formyltetrahydrofolate + 5-amino-1-(5-phospho-beta-D-ribosyl)imidazole-4-carboxamide = 5-formamido-1-(5-phospho-D-ribosyl)imidazole-4-carboxamide + (6S)-5,6,7,8-tetrahydrofolate [RHEA:22192]

Sub-pathway: N(1)-(5-phospho-D-ribosyl)glycinamide from 5-phospho-alpha-D-ribose 1-diphosphate
Step 2 of 2: phosphoribosylamine--glycine ligase (EC 6.3.4.13). Genes: purD (DF947_05140, A0A317F1A7)
  5-phospho-beta-D-ribosylamine + glycine + ATP = N(1)-(5-phospho-beta-D-ribosyl)glycinamide + ADP + phosphate + H(+) [RHEA:17453]

Sub-pathway: N(2)-formyl-N(1)-(5-phospho-D-ribosyl)glycinamide from N(1)-(5-phospho-D-ribosyl)glycinamide (10-formyl THF route)
Step 1 of 1: phosphoribosylglycinamide formyltransferase 1 (EC 2.1.2.2). Genes: purN (DF947_13010, A0A317EXG4)
  N(1)-(5-phospho-beta-D-ribosyl)glycinamide + (6R)-10-formyltetrahydrofolate = N(2)-formyl-N(1)-(5-phospho-beta-D-ribosyl)glycinamide + (6S)-5,6,7,8-tetrahydrofolate + H(+) [RHEA:15053]

Sub-pathway: 5-amino-1-(5-phospho-D-ribosyl)imidazole from N(2)-formyl-N(1)-(5-phospho-D-ribosyl)glycinamide
Step 1 of 2: phosphoribosylformylglycinamidine synthase (EC 6.3.5.3). Genes: purL (DF947_17720, A0A317EV10)
  N(2)-formyl-N(1)-(5-phospho-beta-D-ribosyl)glycinamide + L-glutamine + ATP + H2O = 2-formamido-N(1)-(5-O-phospho-beta-D-ribosyl)acetamidine + L-glutamate + ADP + phosphate + H(+) [RHEA:17129]
Step 2 of 2: phosphoribosylformylglycinamidine cyclo-ligase (EC 6.3.3.1). Genes: DF947_17735 (A0A317EU91)
  2-formamido-N(1)-(5-O-phospho-beta-D-ribosyl)acetamidine + ATP = 5-amino-1-(5-phospho-beta-D-ribosyl)imidazole + ADP + phosphate + H(+) [RHEA:23032]

Sub-pathway: 5-amino-1-(5-phospho-D-ribosyl)imidazole-4-carboxylate from 5-amino-1-(5-phospho-D-ribosyl)imidazole (N5-CAIR route)
Step 1 of 2: 5-(carboxyamino)imidazole ribonucleotide synthase (EC 6.3.4.18). Genes: purK (DF947_03320, A0A317F6I7)
  5-amino-1-(5-phospho-beta-D-ribosyl)imidazole + hydrogencarbonate + ATP = 5-carboxyamino-1-(5-phospho-D-ribosyl)imidazole + ADP + phosphate + 2 H(+) [RHEA:19317]
Step 2 of 2: 5-(carboxyamino)imidazole ribonucleotide mutase (EC 5.4.99.18). Genes: purE (DF947_03325, A0A317F7Y5)
  5-carboxyamino-1-(5-phospho-D-ribosyl)imidazole + H(+) = 5-amino-1-(5-phospho-D-ribosyl)imidazole-4-carboxylate [RHEA:13193]

Sub-pathway: 5-amino-1-(5-phospho-D-ribosyl)imidazole-4-carboxamide from 5-amino-1-(5-phospho-D-ribosyl)imidazole-4-carboxylate
Step 1 of 2: phosphoribosylaminoimidazolesuccinocarboxamide synthase (EC 6.3.2.6). Genes: purC (DF947_02805, A0A317F7Q4)
  5-amino-1-(5-phospho-D-ribosyl)imidazole-4-carboxylate + L-aspartate + ATP = (2S)-2-[5-amino-1-(5-phospho-beta-D-ribosyl)imidazole-4-carboxamido]succinate + ADP + phosphate + 2 H(+) [RHEA:22628]
Step 2 of 2: adenylosuccinate lyase (EC 4.3.2.2). Genes: DF947_04185 (A0A317F5Z7)
  (2S)-2-[5-amino-1-(5-phospho-beta-D-ribosyl)imidazole-4-carboxamido]succinate = 5-amino-1-(5-phospho-beta-D-ribosyl)imidazole-4-carboxamide + fumarate [RHEA:23920]
  N(6)-(1,2-dicarboxyethyl)-AMP = fumarate + AMP [RHEA:16853]

Sub-pathway: formate from 10-formyl-5,6,7,8-tetrahydrofolate
Step 1 of 1: formyltetrahydrofolate deformylase (EC 3.5.1.10). Genes: purU (DF947_06465, A0A317F0M2)
  (6R)-10-formyltetrahydrofolate + H2O = (6S)-5,6,7,8-tetrahydrofolate + formate + H(+) [RHEA:19833]
